superoxide radicals degradation

Organism: Camptotheca acuminata
Source: CacuminataCyc enzyme list, placed on PMN pathways by enzyme name (computationally predicted pathway/genome database)

Steps:
1. 2 superoxide + 2 H+ => hydrogen peroxide + dioxygen (EC 1.15.1.1; SUPEROX-DISMUT-RXN; location: periplasm (sensu Gram-negative Bacteria), cytosol)
   enzyme: superoxide dismutase, encoded by CACGENE08804, CACGENE09388, CACGENE14468, CACGENE15918, CACGENE00030, CACGENE20823, CACGENE02563, CACGENE03152, CACGENE23969, CACGENE24480, CACGENE06449
2. 2 hydrogen peroxide => 2 H2O + dioxygen (EC 1.11.1.6, 1.11.1.21; CATAL-RXN; location: periplasm (sensu Gram-negative Bacteria), cytosol)
   enzyme: catalase, encoded by CACGENE27166, CACGENE27427, CACGENE27474, CACGENE15153, CACGENE15555, CACGENE18174, CACGENE02337, CACGENE03944, CACGENE03975, CACGENE24473

Genes (21): CACGENE08804, CACGENE09388, CACGENE14468, CACGENE15918, CACGENE00030, CACGENE20823, CACGENE02563, CACGENE03152, CACGENE23969, CACGENE24480, CACGENE06449, CACGENE27166, CACGENE27427, CACGENE27474, CACGENE15153, CACGENE15555, CACGENE18174, CACGENE02337, CACGENE03944, CACGENE03975, CACGENE24473

Identifier: DETOX1-PWY
Synonyms: removal of superoxide radicals
Pathway class: Reactive Oxygen Species Degradation
Part of: reactive oxygen species degradation
Evidence in the reference record: experimental

Summary (from the reference record of this pathway):
General background: All organisms living in an aerobic environment are exposed to reactive oxygen species (ROS) that are formed through metabolic processes and various environmental stresses such as drought, air pollutants, UV light and high light intensities, chilling temperatures and external chemicals [PMID 11997379]. ROS such as superoxide- and hydroxyl radicals as well as hydrogen peroxide can cause significant damage to cell organelles accommodating vital metabolic processes such as photosynthesis and respiration. Plants have developed a defense system to face oxidative stress and scavenge oxidative radicals in form of enzymes that can detoxify ROS, such as superoxide dismutase (SOD) and catalase (CAT) (this pathway). Active oxygen species are produced during the beta-oxidation of fatty acids or as a result of photorespiration [PMID 8819328]. Arabidopsis thaliana, a member of the mustard family (oilseed plants) stores energy reserves preliminary as lipids that undergo β-oxidation during germination. As a result of that metabolic process H2O2 is produced which is detoxified by catalase. Superoxide radicals are by-products of any electron chain operating in plant cells which are disposed by superoxide dismutase. As a result ROS can be found in any compartment of the cell and plants have developed small gene families encoding for SOD and CAT that are operating in the various cell compartments [PMID 9765550] [PMID 9214587]. About the pathway: SOD's represent the first line of defense against ROS converting superoxide radicals to hydrogen peroxide and water. SOD's are differentiated with regard to their metal cofactor. There are iron-dependent, manganese-dependent and copper/zinc-dependent SOD's found in plants which differ not only by their metal cofactor but also by their subcellular location. FeSOD's are located in chloroplasts and are regarded as the most ancient SOD group. MnSOD's are found in the mitochondrion and the peroxisome and are structurally very similar to FeSOD's. The last group, the Cu-ZnSOD's operates in chloroplasts, the cytosol and even extracellular space. They are structurally very different from the other two SOD groups because of the different electrical properties of copper in comparison to iron or manganese that caused a major structural change of the protein [PMID 11997379]. To date seven SOD's have been identified Arabidopsis, three of them iron-dependent, three having copper as metal cofactor and one manganese-dependent SOD [PMID 1731963] [PMID 2263641] [PMID 9765550]. It has been demonstrated that a copper-chaperone (AtCCS, At1g12520) is crucial for the activation of all three Cu/Zn-dependent SOD's in Arabdiopsis. The SOD holoenzyme usually constitutes either a homodimer or a homotetramer. However, the exact composition of the SOD's in Arabidopsis is currently not known and remains to be verified (here displayed as polypeptides). Catalase is second in the defense line against active oxygen converting hydrogen peroxide into water and oxygen. Three genes encoding subunits of catalase and at least 6 catalase isoenzymes have been identified in Arabidopsis so far [PMID 12232134] [PMID 9214587] [PMID 8819328] [PMID 8668130]. Besides their implication in detoxifying ROS, catalase is thought to play a role in the signal transduction pathway in plants leading to the development of SAR (systemic aquired resistance) [PMID 7953568]. The functional protein of catalase is a tetramer but the question whether it exists as homo- or heterotetramer of the corresponding subunits remains to be investigated.
